Organism: Egicoccus halophilus EGI 80432, genome GCF_004300825.1 (Actinomycetota); 21 of 26 orthologous groups of one pathway present.

- AlaS, Alanyl-tRNA synthetase (COG0013; EC 6.1.1.7): ELR47_RS10930 (WP_130649929.1, 886 aa)
  tRNA(Ala) + L-alanine + ATP = L-alanyl-tRNA(Ala) + AMP + diphosphate
- ArgS, Arginyl-tRNA synthetase (COG0018; EC 6.1.1.19): ELR47_RS16275 (WP_130650840.1, 593 aa)
  tRNA(Arg) + L-arginine + ATP = L-arginyl-tRNA(Arg) + AMP + diphosphate
- AspS, Aspartyl-tRNA synthetase (COG0173; EC 6.1.1.12): ELR47_RS10960 (WP_229730610.1, 619 aa)
  tRNA(Asp) + L-aspartate + ATP = L-aspartyl-tRNA(Asp) + AMP + diphosphate
- CysS, Cysteinyl-tRNA synthetase (COG0215; EC 6.1.1.16): ELR47_RS17600 (WP_130651061.1, 471 aa)
  tRNA(Cys) + L-cysteine + ATP = L-cysteinyl-tRNA(Cys) + AMP + diphosphate
- GatA, Asp-tRNAAsn/Glu-tRNAGln amidotransferase A subunit or related amidase (COG0154; EC 6.3.5.7): ELR47_RS06775 (WP_130649198.1, 494 aa), ELR47_RS07395 (WP_130649311.1, 482 aa), ELR47_RS15120 (WP_130650636.1, 516 aa), ELR47_RS15520 (WP_130650707.1, 432 aa), ELR47_RS19165 (WP_268234459.1, 252 aa)
  L-glutamyl-tRNA(Gln) + L-glutamine + ATP + H2O = L-glutaminyl-tRNA(Gln) + L-glutamate + ADP + phosphate + H(+)
- GatB, Asp-tRNAAsn/Glu-tRNAGln amidotransferase B subunit (COG0064): ELR47_RS15115 (WP_130650635.1, 515 aa)
- GatC, Asp-tRNAAsn/Glu-tRNAGln amidotransferase C subunit (COG0721): ELR47_RS15125 (WP_205745306.1, 98 aa)
- GRS1, Glycyl-tRNA synthetase (COG0423; EC 6.1.1.14): ELR47_RS12740 (WP_240730361.1, 460 aa)
  tRNA(Gly) + glycine + ATP = glycyl-tRNA(Gly) + AMP + diphosphate
- HisS, Histidyl-tRNA synthetase (COG0124; EC 6.1.1.21): ELR47_RS10965 (WP_130649933.1, 436 aa)
  tRNA(His) + L-histidine + ATP = L-histidyl-tRNA(His) + AMP + diphosphate + H(+)
- IleS, Isoleucyl-tRNA synthetase (COG0060; EC 6.1.1.5): ELR47_RS09000 (WP_130649599.1, 1067 aa)
  tRNA(Ile) + L-isoleucine + ATP = L-isoleucyl-tRNA(Ile) + AMP + diphosphate
- LeuS, Leucyl-tRNA synthetase (COG0495; EC 6.1.1.4): ELR47_RS06400 (WP_205745481.1, 845 aa)
  tRNA(Leu) + L-leucine + ATP = L-leucyl-tRNA(Leu) + AMP + diphosphate
- LysU, Lysyl-tRNA synthetase (class II) (COG1190; EC 6.1.1.6): ELR47_RS17670 (WP_130651071.1, 513 aa)
  tRNA(Lys) + L-lysine + ATP = L-lysyl-tRNA(Lys) + AMP + diphosphate
- MetG, Methionyl-tRNA synthetase (COG0143; EC 6.1.1.10): ELR47_RS17420 (WP_130651029.1, 568 aa)
  tRNA(Met) + L-methionine + ATP = L-methionyl-tRNA(Met) + AMP + diphosphate
- PheS, Phenylalanyl-tRNA synthetase alpha subunit (COG0016; EC 6.1.1.20): ELR47_RS10565 (WP_130649863.1, 347 aa)
  tRNA(Phe) + L-phenylalanine + ATP = L-phenylalanyl-tRNA(Phe) + AMP + diphosphate + H(+)
- PheT, Phenylalanyl-tRNA synthetase beta subunit (COG0072; EC 6.1.1.20): ELR47_RS10560 (WP_130649862.1, 840 aa)
  tRNA(Phe) + L-phenylalanine + ATP = L-phenylalanyl-tRNA(Phe) + AMP + diphosphate + H(+)
- ProS, Prolyl-tRNA synthetase (COG0442; EC 6.1.1.15): ELR47_RS12980 (WP_188584444.1, 486 aa)
  tRNA(Pro) + L-proline + ATP = L-prolyl-tRNA(Pro) + AMP + diphosphate
- SerS, Seryl-tRNA synthetase (COG0172; EC 6.1.1.11): ELR47_RS02310 (WP_130648423.1, 420 aa)
  (1) tRNA(Ser) + L-serine + ATP = L-seryl-tRNA(Ser) + AMP + diphosphate + H(+). (2) tRNA(Sec) + L-serine + ATP = L-seryl-tRNA(Sec) + AMP + diphosphate + H(+)
- TrpS, Tryptophanyl-tRNA synthetase (COG0180; EC 6.1.1.2): ELR47_RS16645 (WP_205745329.1, 334 aa)
  tRNA(Trp) + L-tryptophan + ATP = L-tryptophyl-tRNA(Trp) + AMP + diphosphate + H(+)
- TyrS, Tyrosyl-tRNA synthetase (COG0162; EC 6.1.1.1): ELR47_RS01825 (WP_130648339.1, 451 aa)
  tRNA(Tyr) + L-tyrosine + ATP = L-tyrosyl-tRNA(Tyr) + AMP + diphosphate + H(+)
- ThrS, Threonyl-tRNA synthetase (COG0441; EC 6.1.1.3): ELR47_RS08675 (WP_130649540.1, 677 aa)
  tRNA(Thr) + L-threonine + ATP = L-threonyl-tRNA(Thr) + AMP + diphosphate + H(+)
- ValS, Valyl-tRNA synthetase (COG0525; EC 6.1.1.9): ELR47_RS06135 (WP_130649092.1, 884 aa)
  tRNA(Val) + L-valine + ATP = L-valyl-tRNA(Val) + AMP + diphosphate
Not found in this genome: AsnS (COG0017), GlyS (COG0751), GlyQ (COG0752), LysS (COG1384), SepRS (COG2024)

Pathway or system: Aminoacyl-tRNA synthetases.
